L-proline biosynthesis in Leuconostoc litchii

Class: Amino-acid biosynthesis. Proteins placed by automatic annotation (unreviewed entries).

Sub-pathway: L-glutamate 5-semialdehyde from L-glutamate
Step 1 of 2: glutamate 5-kinase (EC 2.7.2.11). Genes: proB (ESZ47_05610, A0A6P2CTW0)
  L-glutamate + ATP = L-glutamyl 5-phosphate + ADP [RHEA:14877]
Step 2 of 2: glutamate-5-semialdehyde dehydrogenase (EC 1.2.1.41). Genes: proA (ESZ47_05605, A0A6P2CNI2)
  L-glutamate 5-semialdehyde + phosphate + NADP(+) = L-glutamyl 5-phosphate + NADPH + H(+) [RHEA:19541]

Sub-pathway: L-proline from L-glutamate 5-semialdehyde
Step 1 of 1: pyrroline-5-carboxylate reductase (EC 1.5.1.2). Genes: proC (ESZ47_02930, A0A6P2CNZ4)
  L-proline + NAD(+) = (S)-1-pyrroline-5-carboxylate + NADH + 2 H(+) [RHEA:14105]
  L-proline + NADP(+) = (S)-1-pyrroline-5-carboxylate + NADPH + 2 H(+) [RHEA:14109]
